S100A5
Organism: Homo sapiens
Evidence: text mining, prediction, high-throughput screens or automatic expansion of pathway diagrams; not curated as such by hand
Identifier: P33763
Protein name: Protein S100-A5

Text-mined or predicted regulation:
Transcription factors without a cited paper, each regulates transcription of S100A5: E2F1, EGR1, ETS1, RUNX1, VDR [PAZAR, DoRothEA confidence D]; SMARCA4 [ENCODE-proximal]